16bestgem Ectocarpus crouaniorum 2c MALE: NAD salvage pathway II (PNC IV cycle)
Organism: Ectocarpus crouaniorum
3 reactions and 4 genes.

1. nicotinate-nucleotide adenylyltransferase
   β-nicotinate D-ribonucleotide + ATP + H+ => nicotinate adenine dinucleotide + diphosphate  (cytosol)
   Genes: (E_crouaniorum_2c_M_contig1_250_1) or (E_crouaniorum_2c_M_contig16_3594_1) or (E_crouaniorum_2c_M_contig4_12049_1)

2. Deamido-NAD+:L-glutamine amido-ligase (AMP-forming)
   ATP + nicotinate adenine dinucleotide + L-glutamine + H2O => H+ + L-glutamate + AMP + diphosphate + NAD+  (cytosol)
   Genes: E_crouaniorum_2c_M_contig53_14743_1

3. NAD+ synthase
   ammonium + ATP + nicotinate adenine dinucleotide => H+ + AMP + diphosphate + NAD+  (cytosol)
   Genes: E_crouaniorum_2c_M_contig53_14743_1

Genes: E_crouaniorum_2c_M_contig53_14743_1, E_crouaniorum_2c_M_contig1_250_1, E_crouaniorum_2c_M_contig16_3594_1, E_crouaniorum_2c_M_contig4_12049_1